Peptidyl-diphthamide biosynthesis in Agrilus planipennis

Class: Protein modification. Proteins placed by automatic annotation (unreviewed entries).

Member: diphthine--ammonia ligase (EC 6.3.1.14). Genes: LOC108735055 (A0A1W4WQF6)
  diphthine-[translation elongation factor 2] + NH4(+) + ATP = diphthamide-[translation elongation factor 2] + AMP + diphosphate + H(+) [RHEA:19753]
Member: 2-(3-amino-3-carboxypropyl)histidine synthase (EC 2.5.1.108). Genes: LOC108742182 (A0A1W4XK29)
  L-histidyl-[translation elongation factor 2] + S-adenosyl-L-methionine = 2-[(3S)-amino-3-carboxypropyl]-L-histidyl-[translation elongation factor 2] + S-methyl-5'-thioadenosine + H(+) [RHEA:36783]
Member: diphthine methyl ester synthase (EC 2.1.1.314). Genes: LOC108739515 (A0A1W4WYI7)
  2-[(3S)-amino-3-carboxypropyl]-L-histidyl-[translation elongation factor 2] + 4 S-adenosyl-L-methionine = diphthine methyl ester-[translation elongation factor 2] + 4 S-adenosyl-L-homocysteine + 3 H(+) [RHEA:42652]
Other members. Genes: LOC108743333 (A0A1W4XPP6)
